Organism: Trifolium pratense
Source: MapMan bin assignment (PLAZA 5.0)

Genes assigned to this bin (2):
- TPR.G22908
- TPR.G37555

MapMan bin: Protein homeostasis > autophagy > phagophore expansion > ATG12-ATG5-ATG16 conjugation system > regulatory factor (ATG16)
Identifier: 19.3.3.3.3
Parent bin: Protein homeostasis > autophagy > phagophore expansion > ATG12-ATG5-ATG16 conjugation system
